Organism: Pistricoccus aurantiacus. Proteins placed by automatic annotation (unreviewed entries).

Sub-pathway: 1-deoxy-D-xylulose 5-phosphate from D-glyceraldehyde 3-phosphate and pyruvate
Step 1 of 1: 1-deoxy-D-xylulose-5-phosphate synthase (EC 2.2.1.7). Genes: dxs (FGL86_04680, A0A5B8SQ88)
  D-glyceraldehyde 3-phosphate + pyruvate + H(+) = 1-deoxy-D-xylulose 5-phosphate + CO2 [RHEA:12605]

Pathway: 1-deoxy-D-xylulose 5-phosphate biosynthesis (metabolic intermediate biosynthesis) in Pistricoccus aurantiacus.
